A KEGG organism pathway
Organism: Vibrio vulnificus 93U204 (Prokaryotes > Bacteria > other Gammaproteobacteria > Vibrio)
Genes are placed on KEGG's reference pathway by orthology. The organism may not use every step.

[Reaction sequence 1]
(1) D-Glucuronate <=> D-Fructuronate (R01482, EC 5.3.1.12). Catalysed by glucuronate isomerase: VV93_v1c44640.
(2) D-Fructuronate <=> D-Mannonate. D-Mannonate + NAD+ <=> D-Fructuronate + NADH + H+ (R02454, EC 1.1.1.57). Catalysed by fructuronate reductase: VV93_v1c44630.
(3) D-Mannonate <=> 2-Dehydro-3-deoxy-D-gluconate. D-Mannonate <=> 2-Dehydro-3-deoxy-D-gluconate + H2O (R05606, EC 4.2.1.8). Catalysed by mannonate dehydratase: VV93_v1c44580.
(4) 2-Dehydro-3-deoxy-D-gluconate <=> 2-Dehydro-3-deoxy-6-phospho-D-gluconate. ATP + 2-Dehydro-3-deoxy-D-gluconate <=> ADP + 2-Dehydro-3-deoxy-6-phospho-D-gluconate (R01541, EC 2.7.1.45). Catalysed by 2-dehydro-3-deoxygluconokinase: VV93_v1c42970, VV93_v1c44650.
(5) 2-Dehydro-3-deoxy-6-phospho-D-gluconate <=> Pyruvate + D-Glyceraldehyde 3-phosphate. 2-Dehydro-3-deoxy-6-phospho-D-gluconate <=> D-Glyceraldehyde 3-phosphate + Pyruvate (R05605, EC 4.1.2.14). Catalysed by 2-dehydro-3-deoxyphosphogluconate aldolase / (4S)-4-hydroxy-2-oxoglutarate aldolase: VV93_v1c00550, VV93_v1c42960, VV93_v1c44660.

[Further reactions]
- UDP-glucose <=> UDP-glucuronate. UDP-glucose + H2O + 2 NAD+ <=> UDP-glucuronate + 2 NADH + 2 H+ (R00286, EC 1.1.1.22). Catalysed by UDPglucose 6-dehydrogenase: VV93_v1c03390.
- D-Glucose 1-phosphate => UDP-glucose. UTP + D-Glucose 1-phosphate <=> Diphosphate + UDP-glucose (R00289, EC 2.7.7.9). Catalysed by UTP--glucose-1-phosphate uridylyltransferase: VV93_v1c26770.
- D-Galacturonate <=> D-Tagaturonate (R01983, EC 5.3.1.12). Catalysed by glucuronate isomerase: VV93_v1c44640.
- 3-Dehydro-L-gulonate 6-phosphate => L-Xylulose 5-phosphate. 3-Dehydro-L-gulonate 6-phosphate + H+ <=> L-Xylulose 5-phosphate + CO2 (R07125, EC 4.1.1.85). Catalysed by 3-dehydro-L-gulonate-6-phosphate decarboxylase: ulaD (VV93_v1c44780).
- Pectate => 4-(4-Deoxy-alpha-D-gluc-4-enuronosyl)-D-galacturonate. Pectate <=> 4-(4-Deoxy-alpha-D-gluc-4-enuronosyl)-D-galacturonate + Pectate (R02361, EC 4.2.2.9). Catalysed by pectate disaccharide-lyase: VV93_v1c42940; pectate disaccharide-lyase: VV93_v1c42910.
- 4-(4-Deoxy-alpha-D-gluc-4-enuronosyl)-D-galacturonate => 5-Dehydro-4-deoxy-D-glucuronate. 4-(4-Deoxy-alpha-D-gluc-4-enuronosyl)-D-galacturonate <=> 2 5-Dehydro-4-deoxy-D-glucuronate (R04382, EC 4.2.2.6). Catalysed by oligogalacturonide lyase: VV93_v1c42890.
- Digalacturonate => 4-Deoxy-L-threo-hex-4-enopyranuronate. Digalacturonate <=> 4-Deoxy-L-threo-hex-4-enopyranuronate + D-Galacturonate (R13198, EC 4.2.2.6). Catalysed by oligogalacturonide lyase: VV93_v1c42890.
- 4-Deoxy-L-threo-hex-4-enopyranuronate <=> 5-Dehydro-4-deoxy-D-glucuronate (R13196, EC 4.2.99.25). Catalysed by unsaturated pyranuronate lyase: VV93_v1c43060.
- 2-Dehydro-3-deoxy-D-gluconate <=> (4S)-4,6-Dihydroxy-2,5-dioxohexanoate. 2-Dehydro-3-deoxy-D-gluconate + NAD+ <=> (4S)-4,6-Dihydroxy-2,5-dioxohexanoate + NADH + H+ (R01542, EC 1.1.1.127). Catalysed by 2-dehydro-3-deoxy-D-gluconate 5-dehydrogenase: VV93_v1c43080, VV93_v1c44860.
- D-Ribulose 5-phosphate <=> D-Xylulose 5-phosphate (R01529, EC 5.1.3.1). Catalysed by ribulose-phosphate 3-epimerase: VV93_v1c27140.
- D-Arabinose <=> D-Ribulose (R01577, EC 5.3.1.3). Catalysed by L-fucose/D-arabinose isomerase: fucI (VV93_v1c19200).
- D-Ribulose => D-Ribulose 1-phosphate. ATP + D-Ribulose <=> ADP + D-Ribulose 1-phosphate (R12695, EC 2.7.1.51). Catalysed by L-fuculokinase: VV93_v1c19190.
- D-Ribulose 1-phosphate <=> Glycerone phosphate + Glycolaldehyde (R12696, EC 4.1.2.17). Catalysed by L-fuculose-phosphate aldolase: VV93_v1c19170.
- L-Ribulose 5-phosphate <=> L-Xylulose 5-phosphate (R03244, EC 5.1.3.22). Catalysed by L-ribulose-5-phosphate 3-epimerase: VV93_v1c44790.
- L-Ribulose 5-phosphate <=> D-Xylulose 5-phosphate (R05850, EC 5.1.3.4). Catalysed by L-ribulose-5-phosphate 4-epimerase: araD (VV93_v1c44760).

[Compounds on the reference map, across all species]
Pyruvate; 2-Oxoglutarate; UDP-glucose; D-Glucose 1-phosphate; Glycerone phosphate; Glycerol; UDP-glucuronate; D-Xylose; D-Glucuronate; D-Ribulose 5-phosphate; 2-Dehydro-3-deoxy-D-gluconate; D-Arabinose; D-Xylulose 5-phosphate; L-Arabinose; Glycolaldehyde; D-Ribulose; D-Xylulose; L-Xylulose; D-Galacturonate; Xylitol; 2,5-Dioxopentanoate; Pectate; Ribitol; D-Lyxose; D-Xylonate; L-Ribulose; D-Mannonate; L-Arabitol; D-Tagaturonate; 3-Dehydro-L-gulonate; Pectin; CDP-ribitol; L-Gulonate; D-Altronate; D-Fructuronate; D-Ribitol 5-phosphate; L-Ribulose 5-phosphate; L-Lyxose; D-Arabitol; D-Xylonolactone; Digalacturonate; L-Glyceraldehyde; D-Xylono-1,4-lactone; beta-D-Glucuronoside; L-Xylulose 5-phosphate; 2-Dehydro-3-deoxy-D-xylonate; 5-Dehydro-4-deoxy-D-glucuronate; (4S)-4,6-Dihydroxy-2,5-dioxohexanoate; (4R,5S)-4,5,6-Trihydroxy-2,3-dioxohexanoate; D-Glucuronate 1-phosphate; L-Xylonate; L-Lyxonate; 4-(4-Deoxy-alpha-D-gluc-4-enuronosyl)-D-galacturonate; L-Xylulose 1-phosphate; 3-Dehydro-L-gulonate 6-phosphate; L-Galactonate; 2-Dehydro-3-deoxy-L-galactonate; D-Ribulose 1-phosphate; 4-Deoxy-L-threo-hex-4-enopyranuronate

This pathway is Pentose and glucuronate interconversions - Vibrio vulnificus 93U204.
KEGG pathway vvl00040
Class: Metabolism > Carbohydrate metabolism

[Modules complete in this genome]
- Glucuronate degradation, glucuronate => pyruvate + glyceraldehyde-3P (M00061)

[Related pathways]
- Glycolysis / Gluconeogenesis; Citrate cycle (TCA cycle); Pentose phosphate pathway; Galactose metabolism; Ascorbate and aldarate metabolism; Starch and sucrose metabolism; Amino sugar and nucleotide sugar metabolism; Glycerolipid metabolism; Inositol phosphate metabolism; Riboflavin metabolism
